Organism: Zea mays Oh7B
Source: MaizeGDB_E2P2_Oh7B E2P2 pathway table (computationally predicted pathway/genome database)

Steps:
1. L-serine + a tetrahydrofolate <=> glycine + a 5,10-methylenetetrahydrofolate + H2O (EC 2.1.2.1)
   enzyme: glycine hydroxymethyltransferase, encoded by Zm00038ab026330, Zm00038ab031400, Zm00038ab058120, Zm00038ab148870, Zm00038ab158630, Zm00038ab164120, Zm00038ab164190, Zm00038ab172950, Zm00038ab325620, Zm00038ab353280, Zm00038ab374800, Zm00038ab398410, Zm00038ab441520
   follows step 3, 6
2. a 5,10-methylenetetrahydrofolate + dUMP => dTMP + a 7,8-dihydrofolate (EC 2.1.1.45)
   enzyme: thymidylate synthase, encoded by Zm00038ab115080, Zm00038ab172530, Zm00038ab182410
   follows step 4
3. a 7,8-dihydrofolate + NADPH + H+ => a tetrahydrofolate + NADP+ (EC 1.5.1.3)
   enzyme: dihydrofolate reductase, encoded by Zm00038ab083220, Zm00038ab114080, Zm00038ab115080, Zm00038ab172530, Zm00038ab182410, Zm00038ab338830
4. glycine + a tetrahydrofolate + NAD+ => a 5,10-methylenetetrahydrofolate + ammonium + CO2 + NADH (EC 1.4.1.27)
   no enzyme is linked to this step in the database
   follows step 6
5. a 5,10-methylenetetrahydrofolate + H+ + NADH => a 5-methyltetrahydrofolate + NAD+ (EC 1.5.1.20)
   enzyme: methylenetetrahydrofolate reductase [NAD(P)H], encoded by Zm00038ab064020, Zm00038ab215690
   follows step 1
6. L-homocysteine + a 5-methyltetrahydrofolate => L-methionine + a tetrahydrofolate (EC 2.1.1.13)
   no enzyme is linked to this step in the database
7. a tetrahydrofolate + ATP + formate <=> an N10-formyltetrahydrofolate + ADP + phosphate (EC 6.3.4.3)
   enzyme: formate--tetrahydrofolate ligase, encoded by Zm00038ab322170
8. a 5,10-methylenetetrahydrofolate + NADP+ <=> a 5,10-methenyltetrahydrofolate + NADPH (EC 1.5.1.5)
   enzyme: methylenetetrahydrofolate dehydrogenase (NADP(+)), encoded by Zm00038ab100590, Zm00038ab211810, Zm00038ab362480
   follows step 1, 4
9. a (6S)-5-formyltetrahydrofolate + ATP => a 5,10-methenyltetrahydrofolate + ADP + phosphate (EC 6.3.3.2)
   enzyme: 5-formyltetrahydrofolate cyclo-ligase, encoded by Zm00038ab110020, Zm00038ab203780, Zm00038ab223490
   follows step 10
10. a 5,10-methenyltetrahydrofolate + H2O => a (6S)-5-formyltetrahydrofolate + H+
   no enzyme is linked to this step in the database
   follows step 8
11. a 5,10-methenyltetrahydrofolate + H2O <=> an N10-formyltetrahydrofolate + H+ (EC 3.5.4.9)
   enzyme: methenyltetrahydrofolate cyclohydrolase, encoded by Zm00038ab100590, Zm00038ab211810, Zm00038ab362480
   follows step 9, 8

Genes (28): Zm00038ab026330, Zm00038ab031400, Zm00038ab058120, Zm00038ab148870, Zm00038ab158630, Zm00038ab164120, Zm00038ab164190, Zm00038ab172950, Zm00038ab325620, Zm00038ab353280, Zm00038ab374800, Zm00038ab398410, Zm00038ab441520, Zm00038ab115080, Zm00038ab172530, Zm00038ab182410, Zm00038ab083220, Zm00038ab114080, Zm00038ab338830, Zm00038ab064020, Zm00038ab215690, Zm00038ab322170, Zm00038ab100590, Zm00038ab211810, Zm00038ab362480, Zm00038ab110020, Zm00038ab203780, Zm00038ab223490

Pathway name: folate transformations II

Identifier: PWY-3841
Pathway class: Folate Transformations
Evidence in the reference record: computational

Summary (from the reference record of this pathway):
General information: The formation of the formyl and methyl derivatives of tetrahydrofolate (vitamin B9) (tetrahydrofolate biosynthesis II) directly involved in or representing sidesteps of the biosynthesis of this vital cofactors [PMID 9190084] [PMID 10785666] is displayed in this pathway. Folates are involved in a wide range of key metabolic functions in plants [PMID 11960743] [PMID 12644692] mediating fluxes through C1-pathways with a high demand for methylated compounds such as secondary metabolites [PMID 11337394]. Plants prefer the polyglutamylated forms of folates (compare folate polyglutamylation, folate polyglutamylation II) since the turnover rate of those compounds is markedly increased [PMID 9190084] and meets the high demands for folates as observed in plants [PMID 11960743]. In addition the conjugated forms of folate facilitate the retention of the vitamin within the cell and its subcellular compartments [PMID 1916088]. The plant enzymes involved in this pathway, although essentially catalyzing the same steps, have been found to differ in many regards from their bacterial counterparts [PMID 9190084] [PMID 14745019] [PMID 15500462]. Special information: Folates are tripartite molecules and are made up of pterin, p-aminobenzoate (pPABA) and glutamate moieties. The one-carbon units are either attached to the N-5 of the pterin moietie, to the N-10 of the pPAPA moiety or are brigded in between those two (e.g. 5,10-methenyl or methylene-THF). The different forms of folates are jointly connected and easily convertible into each other through a tight network of reactions (folate transformations I). Most of the enzymes have been identified in plants but some of them such as the formyltetrahydrofolate deformylase, presumably involved in the mutual conversion of tetrahydrofolate and its 10-formyl derivative remain to be demonstrated. Among the many folates (6S)-5-formyl-tetrahydrofolate mono-L-glutamate is the most enigmatic compound involved in the folate biosynthesis. (6S)-5-formyl-tetrahydrofolate mono-L-glutamate is the only folate derivative that does not serve as a cofactor in the C1-metabolism, but it is the most frequent and stable form of folates found in plants [PMID 8480361]. Moreover, (6S)-5-formyl-tetrahydrofolate mono-L-glutamate is known to inhibit most of the folate dependent enzymes at physiological concentrations. The biological role of this compound is still poorly understood but it has been discussed as factor involved in the regulation of essential biosynthetic steps such as the formation of serine during photorespiration [PMID 15888445] [PMID 12207015]. The complete set of folate enzymes is only present in mitochondria. However, the recent discovery that folylpolyglutamate synthases are present in cytosol, mitochondria and plastids with each of them encoded by a different gene in Arabidopsis thaliana [PMID 11752472] points to the fact that at least parts of the pathway can be carried out independently in those compartments. Interestingly, the enzyme hydrolyzing the polyglutamylated folates (γ-glutamyl hydrolase) has been found to be an extracellular enzyme in plants [PMID 8912628]. Consequently, the transport and exact conversion of folates and their derivatives within the different cell compartments and their regulation pattern remains to be clarified before successfully attempting the endeavor to genetically engineer this pathway.
